Path2Models BMID000000141261: Inositol phosphate metabolism
Organism: Drosophila grimshawi
26 reactions and 32 genes.
The model assigns no subsystems; reactions are grouped by the KEGG pathway of their KEGG reaction, so a group may be only a fragment of its pathway. Arrows are two-way because the pipeline did not curate directions.

1. D-glyceraldehyde-3-phosphate aldose-ketose-isomerase (MNXR5115_i), EC 5.3.1.1
   glycerone phosphate <=> D-glyceraldehyde 3-phosphate  (intracellular)
   Genes: Tpi [Dgri_GH18391]
   KEGG R01015

2. myo-Inositol:oxygen oxidoreductase (MNXR3107_i), EC 1.13.99.1
   H(+) + H2O + D-glucopyranuronate <=> myo-inositol + dioxygen  (intracellular)
   Genes: LOC6564675 [Dgri_GH12734]
   KEGG R01184

3. 1D-myo-Inositol 4-phosphate phosphohydrolase (MNXR3547_i), EC 3.1.3.25
   H2O + 1D-myo-inositol 4-phosphate(2-) <=> myo-inositol + phosphate  (intracellular)
   Genes: LOC6565273 [Dgri_GH12318] or LOC6556912 [Dgri_GH14774] or LOC6557038 [Dgri_GH14775] or Dgri_GH14777 or LOC6556427 [Dgri_GH16521] or LOC6558319 [Dgri_GH16522]
   KEGG R01186

4. 1D-myo-Inositol 3-phosphate phosphohydrolase (MNXR3546_i), EC 3.1.3.25
   H2O + 1D-myo-inositol 3-phosphate(2-) <=> myo-inositol + phosphate  (intracellular)
   Genes: LOC6565273 [Dgri_GH12318] or LOC6556912 [Dgri_GH14774] or LOC6557038 [Dgri_GH14775] or Dgri_GH14777 or LOC6556427 [Dgri_GH16521] or LOC6558319 [Dgri_GH16522]
   KEGG R01187

5. 1D-myo-Inositol 1-phosphate phosphohydrolase (MNXR3542_i), EC 3.1.3.25
   H2O + 1D-myo-inositol 1-phosphate(2-) <=> myo-inositol + phosphate  (intracellular)
   Genes: LOC6565273 [Dgri_GH12318] or LOC6556912 [Dgri_GH14774] or LOC6557038 [Dgri_GH14775] or Dgri_GH14777 or LOC6556427 [Dgri_GH16521] or LOC6558319 [Dgri_GH16522]
   KEGG R01185

6. CDP-diacylglycerol:myo-inositol 3-phosphatidyltransferase (MNXR8432_i), EC 2.7.8.11
   H(+) + CMP + a 1-phosphatidyl-1D-myo-inositol <=> myo-inositol + a CDP-diacylglycerol  (intracellular)
   Genes: Pis [Dgri_GH17635]
   KEGG R01802

7. Phosphatidylinositol-3,4,5-trisphosphate 3-phosphohydrolase (MNXR48905_i), EC 3.1.3.67, 3.1.3.86
   H2O + 1-phosphatidyl-1D-myo-inositol 3,4,5-trisphosphate <=> 1-phosphatidyl-1D-myo-inositol 3,4-bisphosphate + phosphate  (intracellular)
   Genes: Pten [Dgri_GH13854]
   KEGG R04513, R09827

8. ATP:1-phosphatidyl-1D-myo-inositol-5-phosphate 4-phosphotransferase (MNXR54848_i), EC 2.7.1.149
   H(+) + 1-phosphatidyl-1D-myo-inositol 3,4-bisphosphate + ADP <=> ATP + 1-phosphatidyl-1D-myo-inositol 5-phosphate(3-)  (intracellular)
   Genes: PIP4K [Dgri_GH23952]
   KEGG R05803

9. ATP:1-phosphatidyl-1D-myo-inositol 3-phosphotransferase (MNXR57086_i), EC 2.7.1.137
   H(+) + 1-phosphatidyl-1D-myo-inositol 5-phosphate(3-) + ADP <=> ATP + a 1-phosphatidyl-1D-myo-inositol  (intracellular)
   Genes: Pi3K59F [Dgri_GH21209] or Pi3K21B [Dgri_GH11549]
   KEGG R03362

10. ATP:1-Phosphatidyl-1D-myo-inositol 4-phosphotransferase (MNXR8275_i), EC 2.7.1.67
   H(+) + 1-phosphatidyl-1D-myo-inositol 4-phosphate + ADP <=> ATP + a 1-phosphatidyl-1D-myo-inositol  (intracellular)
   Genes: fwd [Dgri_GH15747] or Pi4KIIalpha [Dgri_GH22280] or Pi4KIIIalpha [Dgri_GH24853]
   KEGG R03361

11. 1-Phosphatidyl-1D-myo-inositol 3-phosphate 3-phosphohydrolase (MNXR37346_i), EC 3.1.3.-, 3.1.3.64
   H2O + 1-phosphatidyl-1D-myo-inositol 5-phosphate(3-) <=> a 1-phosphatidyl-1D-myo-inositol + phosphate  (intracellular)
   Genes: Pi3K59F [Dgri_GH21209]
   KEGG R03363

12. ATP:1-phosphatidyl-1D-myo-inositol-3-phosphate 5-phosphotransferase (MNXR56703_i), EC 2.7.1.150
   H(+) + ADP + 1-phosphatidyl-1D-myo-inositol 3,5-bisphosphate <=> ATP + 1-phosphatidyl-1D-myo-inositol 5-phosphate(3-)  (intracellular)
   Genes: fab1 [Dgri_GH19848]
   KEGG R05802

13. 1-phosphatidyl-1D-myo-inositol-3,4-bisphosphate 4-phosphohydrolase (MNXR54849_i), EC 3.1.3.66, 3.1.3.78
   H2O + 1-phosphatidyl-1D-myo-inositol 3,4-bisphosphate <=> 1-phosphatidyl-1D-myo-inositol 5-phosphate(3-) + phosphate  (intracellular)
   Genes: Dgri_GH12405
   KEGG R07299, R08981

14. ATP:1-phosphatidyl-1D-myo-inositol-4-phosphate 5-phosphotransferase (MNXR16287_i), EC 2.7.1.154, 2.7.1.68
   H(+) + 1-phosphatidyl-1D-myo-inositol 3,4-bisphosphate + ADP <=> 1-phosphatidyl-1D-myo-inositol 4-phosphate + ATP  (intracellular)
   Genes: sktl [Dgri_GH19882] or PIP5K59B [Dgri_GH21799] or Pi3K68D [Dgri_GH16381] or Pi3K21B [Dgri_GH11549]
   KEGG R03469, R05795

15. Phosphatidyl-myo-inositol-4,5-bisphosphate 4-phosphohydrolase (MNXR16956_i), EC 3.1.3.36, 3.1.3.64
   H2O + 1-phosphatidyl-1D-myo-inositol 3,4-bisphosphate <=> 1-phosphatidyl-1D-myo-inositol 4-phosphate + phosphate  (intracellular)
   Genes: sktl [Dgri_GH19882] or PIP5K59B [Dgri_GH21799]
   KEGG R04404, R06875

16. 1-Phosphatidyl-1D-myo-inositol-4,5-bisphosphate inositoltrisphosphohydrolase (MNXR54751_i), EC 3.1.4.11
   H2O + 1-phosphatidyl-1D-myo-inositol 3,4-bisphosphate <=> H(+) + 1D-myo-inositol 1,4,5-trisphosphate + 1,2-diacyl-sn-glycerol  (intracellular)
   Genes: Plc21C [Dgri_GH10584] or sl [Dgri_GH12692] or norpA [Dgri_GH24286]
   KEGG R03435

17. D-myo-Inositol 1,3,4,5-tetrakisphosphate 3-phosphohydrolase (MNXR5587_i), EC 3.1.3.62
   H2O + 1D-myo-inositol 1,3,4,5-tetrakisphosphate(8-) <=> 1D-myo-inositol 1,4,5-trisphosphate + phosphate  (intracellular)
   Genes: LOC6566000 [Dgri_GH24109]
   KEGG R03434

18. ATP:1D-myo-inositol-1,4,5-trisphosphate 3-phosphotransferase (MNXR3536_i), EC 2.7.1.127
   H(+) + 1D-myo-inositol 1,3,4,5-tetrakisphosphate(8-) + ADP <=> 1D-myo-inositol 1,4,5-trisphosphate + ATP  (intracellular)
   Genes: Dgri_GH12819 or IP3K1 [Dgri_GH13823]
   KEGG R03433

19. ATP:1-phosphatidyl-1D-myo-inositol-4,5-bisphosphate 3-phosphotransferase (MNXR56705_i), EC 2.7.1.153
   H(+) + ADP + 1-phosphatidyl-1D-myo-inositol 3,4,5-trisphosphate <=> 1-phosphatidyl-1D-myo-inositol 3,4-bisphosphate + ATP  (intracellular)
   Genes: Pi3K92E [Dgri_GH16124] or Pi3K21B [Dgri_GH11549]
   KEGG R04545

20. D-myo-Inositol 1,3,4-trisphosphate 1-phosphohydrolase (MNXR55711_i), EC 3.1.3.57
   H2O + 1D-myo-inositol 1,3,4-trisphosphate(6-) <=> D-myo-inositol (3,4)-bisphosphate + phosphate  (intracellular)
   Genes: Ipp [Dgri_GH14420]
   KEGG R03427

21. D-myo-Inositol-3,4-bisphosphate 4-phosphohydrolase (MNXR55714_i), EC 3.1.3.66
   H2O + D-myo-inositol (3,4)-bisphosphate <=> 1D-myo-inositol 3-phosphate(2-) + phosphate  (intracellular)
   Genes: Dgri_GH12405
   KEGG R04372

22. 1D-myo-inositol-3-phosphate lyase (isomerizing) (MNXR60386_i), EC 5.5.1.4
   beta-D-glucose 6-phosphate(2-) <=> 1D-myo-inositol 3-phosphate(2-)  (intracellular)
   Genes: Inos [Dgri_GH20732]
   KEGG R07324

23. D-myo-Inositol-1,4-bisphosphate 1-phosphohydrolase (MNXR3539_i), EC 3.1.3.57
   1D-myo-inositol 1,4-bisphosphate(4-) + H2O <=> 1D-myo-inositol 4-phosphate(2-) + phosphate  (intracellular)
   Genes: Ipp [Dgri_GH14420]
   KEGG R03393

24. ATP:1D-myo-inositol 1,3,4,5,6-pentakisphosphate 2-phosphotransferase (MNXR33986_i), EC 2.7.1.158
   H(+) + 1D-myo-inositol hexakisphosphate + ADP <=> ATP + myo-inositol 1,3,4,5,6-pentakisphosphate(10-)  (intracellular)
   Genes: Ipk1 [Dgri_GH22003]
   KEGG R05202

25. 3-Oxopropanoate:NAD+ oxidoreductase (decarboxylating, CoA-acetylating) (MNXR3607_i), EC 1.2.1.-, 1.2.1.18, 1.2.1.27
   CoA + 3-oxopropanoate + NAD(+) <=> NADH(2-) + CO(2) + acetyl-CoA(4-)  (intracellular)
   Genes: LOC6566291 [Dgri_GH24555]
   KEGG R00705

26. 3-Oxopropanoate:NADP+ oxidoreductase (decarboxylating, CoA-acetylating) (MNXR5704_i), EC 1.2.1.-, 1.2.1.18
   CO(2) + acetyl-CoA(4-) + NADPH <=> CoA + 3-oxopropanoate + NADP(+)  (intracellular)
   Genes: LOC6566291 [Dgri_GH24555]
   KEGG R00706